Methylglyoxal Metabolism in Alcanivorax jadensis T9
Subsystem of EMBL GEMs Alcanivorax jadensis T9, a genome-scale metabolic model of Alcanivorax jadensis T9. It holds 4 reactions and 5 genes.
The model file names no subsystems; reactions are grouped by the subsystem or pathway that their identifiers have in BiGG, VMH, KEGG or MetaCyc, so a group may be only a fragment of its pathway.

1. Methylglyoxal synthase (MGSA), EC 4.2.3.3
   Dihydroxyacetone phosphate → Methylglyoxal + Phosphate  (cytosol)
   Genes: yegS [WP_035248222_1] (can also be spontaneous)

2. L-Lactaldehyde:NADP+ 1-oxidoreductase (LALDO3), EC 1.2.1.49
   H+ + Methylglyoxal + NADPH → L-Lactaldehyde + NADP+  (cytosol)
   Genes: WP_052042794.1

3. Lactoylglutathione lyase (LGTHL), EC 4.4.1.5
   Reduced glutathione + Methylglyoxal → (R)-S-Lactoylglutathione  (cytosol)
   Genes: gloA [WP_035245792_1] or gloA [WP_035248906_1]

4. Hydroxyacylglutathione hydrolase (GLYOX), EC 3.1.2.6
   H2O + (R)-S-Lactoylglutathione → Reduced glutathione + H+ + D-Lactate  (cytosol)
   Genes: gloB [WP_035244214_1] or T9A_RS13235 [WP_035249258_1]